Organism: Streptomyces griseorubiginosus. Proteins placed by automatic annotation (unreviewed entries).

Sub-pathway: acetoacetate and fumarate from L-phenylalanine
Step 4 of 6: homogentisate 1,2-dioxygenase (EC 1.13.11.5). Genes: hmgA (AQJ54_27650, A0A101RXM9)
  homogentisate + O2 = 4-maleylacetoacetate + H(+) [RHEA:15449]

Not placed at a step:
Other members. Genes: AQJ54_00750 (A0A101SCA5)

Pathway: L-phenylalanine degradation (amino-acid degradation) in Streptomyces griseorubiginosus.
